Dimethylallyl diphosphate biosynthesis in Kerstersia gyiorum

Class: Isoprenoid biosynthesis. Proteins placed by automatic annotation (unreviewed entries).

Sub-pathway: dimethylallyl diphosphate from (2E)-4-hydroxy-3-methylbutenyl diphosphate
Step 1 of 1: 4-hydroxy-3-methylbut-2-enyl diphosphate reductase (EC 1.17.7.4). Genes: ispH (AAV32_05065, A0A171KU67)
  isopentenyl diphosphate + 2 oxidized [2Fe-2S]-[ferredoxin] + H2O = (2E)-4-hydroxy-3-methylbut-2-enyl diphosphate + 2 reduced [2Fe-2S]-[ferredoxin] + 2 H(+) [RHEA:24488]
  dimethylallyl diphosphate + 2 oxidized [2Fe-2S]-[ferredoxin] + H2O = (2E)-4-hydroxy-3-methylbut-2-enyl diphosphate + 2 reduced [2Fe-2S]-[ferredoxin] + 2 H(+) [RHEA:24825]
